f2rl2
Organism: Xenopus tropicalis

Ligands in cell-cell communication lists:
f2: listed by ConnectomeDB2025; inferred from the human pair; PMID 12732212